2763028.3 (emmamglass/ProbioticsAndWomensHealth): Alanine, aspartate and glutamate metabolism
Organism: Blautia intestinalis
18 reactions and 28 genes.
The model file names no subsystems; reactions are grouped by the subsystem or pathway that their identifiers have in BiGG, VMH, KEGG or MetaCyc, so a group may be only a fragment of its pathway.
The model names genes by KEGG entries, such as rob:CK5_13530. These are probably homologs, not this organism's own genes.

reaction | equation | compartment | EC | gene rule | PMID
rxn24177_c: 2-Oxosuccinamate amidohydrolase | 2-Oxosuccinamate + H2O <-> NH3 + Oxaloacetate | cytosol | 3.5.1.-, 3.5.1.3 | rob:CK5_13530 | -
rxn30355_c: 2-oxoglutarate-glutamate aminotransferase | 2-Oxoglutarate + L-Aspartate <-> Oxaloacetate + L-Glutamate | cytosol | 2.6.1.1 | rob:CK5_15300 | -
rxn19836_c: Glutamate-Ammonia Ligase | ATP + NH3 + L-Glutamate -> ADP + Phosphate + L-Glutamine + H+ | cytosol | 6.3.1.2 | rob:CK5_31560 or rob:CK5_31420 or rob:CK5_21550 | -
rxn38046_c: AS | H2O + ATP + L-Aspartate + L-Glutamine -> PPi + AMP + L-Glutamate + 2 H+ + L-Asparagine | cytosol | 6.3.5.4 | rob:CK5_27480 | -
rxn38029_c: ALT | 2-Oxoglutarate + L-Alanine <-> Pyruvate + L-Glutamate | cytosol | 2.6.1.2 | rob:CK5_23280 or bde:BDP_1143 | -
rxn32557_c: Alanine--Glyoxylate Aminotransferase | L-Alanine + Glyoxalate <-> Pyruvate + Glycine | cytosol | 2.6.1.44 | pcl:Pcal_1612 | -
rxn32371_c: Glucosamine--Fructose-6-Phosphate Aminotransferase (Isomerizing) | L-Glutamine + D-fructose-6-phosphate <-> L-Glutamate + D-Glucosamine phosphate | cytosol | 2.6.1.16 | rob:CK5_28460 | -
rxn27887_c: Glutamate Dehydrogenase 2 | H2O + NADP + L-Glutamate <-> NADPH + NH3 + 2-Oxoglutarate + H+ | cytosol | 1.4.1.3, 1.4.1.4 | mbj:KQ51_01037 or dmi:Desmer_1172 or bbay:A4V04_07485 or rob:CK5_31520 or rob:CK5_23270 or phx:KGNDJEFE_01414 or rob:CK5_27910 or rob:CK5_31530 | -
rxn27889_c: GOGAT | NADP + 2 L-Glutamate <-> NADPH + 2-Oxoglutarate + L-Glutamine + H+ | cytosol | 1.4.1.13 | dmi:Desmer_1172 or bbay:A4V04_07485 or rob:CK5_31520 or phx:KGNDJEFE_01414 or rob:CK5_27910 or rob:CK5_31530 | -
rxn31885_c: 2-Oxoglutaramate amidohydrolase | 2-Oxoglutaramate + H2O <-> NH3 + 2-Oxoglutarate | cytosol | 3.5.1.-, 3.5.1.111, 3.5.1.3 | rob:CK5_13530 | -
rxn30680_c: GLUN | H2O + L-Glutamine -> NH3 + L-Glutamate | cytosol | 3.5.1.2, 3.5.1.38, 6.3.5.4 | ctc:CTC_01706 or rob:CK5_34100 or haxi:HAALTHF_04080n or rob:CK5_34090 | -
rxn00503_c: (S)-1-Pyrroline-5-Carboxylate:Nad+ Oxidoreductase | 1-Pyrroline-5-carboxylate + 2 H2O + NAD <-> NADH + L-Glutamate + H+ | cytosol | 1.5.1.12 | - | -
rxn30618_c: ASNN | L-Asparagine + H2O -> L-Aspartate + NH3 | cytosol | 3.5.1.1, 3.5.1.38 | rob:CK5_13520 | -
rxn00340_c: L-Aspartate:ammonia ligase (AMP-forming) | ATP + NH3 + L-Aspartate -> PPi + AMP + 2 H+ + L-Asparagine | cytosol | 6.3.1.1, 6.3.5.4 | rob:CK5_17230 | -
rxn27717_c: ARGSS | ATP + L-Aspartate + Citrulline -> PPi + AMP + 2 H+ + L-Argininosuccinate | cytosol | 6.3.4.5 | rob:CK5_33220 | -
rxn27716_c: 2-(Nomega-L-arginino)succinate arginine-lyase (fumarate-forming) | L-Argininosuccinate <-> L-Arginine + Fumarate | cytosol | 4.3.2.1 | rob:CK5_23810 | -
rxn00348_c: Aspartate Racemase | L-Aspartate <-> D-Aspartate | cytosol | 5.1.1.13 | cmed:FE773_06615 | -
rxn32053_c: L-ASPARTATE-OXIDASE-RXN | H2O + O2 + L-Aspartate -> NH3 + H2O2 + Oxaloacetate | cytosol | 1.4.3.16, 1.4.3.2 | rob:CK5_33420 | -